# Lipid metabolism > glycerolipid biosynthesis > phosphatidylcholine > phospho-base N-methyltransferase

Organism: Elaeis guineensis
Source: MapMan bin assignment (PLAZA 5.0)

Genes assigned to this bin (2):
- p5.00_sc00008_p0012
- p5.00_sc00008_p0016

Identifier: 5.2.5.1
Parent bin: Lipid metabolism > glycerolipid biosynthesis > phosphatidylcholine
